One subsystem of EMBL GEMs Roseiflexus castenholzii DSM 13941, a genome-scale metabolic model of Roseiflexus castenholzii DSM 13941: 25 reactions and 18 genes.
The model file names no subsystems; reactions are grouped by the subsystem or pathway that their identifiers have in BiGG, VMH, KEGG or MetaCyc, so a group may be only a fragment of its pathway.

1. Murein D,D-endopeptidase (murein5px4p) (periplasm)
   H2O + Two disacharide linked murein units, pentapeptide crosslinked tetrapeptide (A2pm->D-ala) (middle of chain) → Two linked disacharide pentapeptide and tetrapeptide murein units (uncrosslinked, middle of chain)  (periplasm)

2. Murein L,D-endopeptidase (murein3px3p) (periplasm)
   H2O + Two disacharide linked murein units, tripeptide crosslinked tripeptide (A2pm->A2pm) (middle of chain) → Two linked disacharide tripeptide murein units (uncrosslinked, middle of chain)  (periplasm)
   Genes: WP_012120741.1 or WP_012120993.1 or WP_012121563.1 or WP_012122017.1 or WP_012122018.1

3. Murein lytic transglycosylase (murein3p3p) (periplasm)
   Two linked disacharide tripeptide murein units (uncrosslinked, middle of chain) → 2 N-Acetyl-D-glucosamine(anhydrous)N-Acetylmuramyl-tripeptide  (periplasm)
   Genes: WP_012121185.1

4. N-Acetyl-D-glucosamine(anhydrous)N-Acetylmuramyl-tripeptide amidase (periplasm)
   N-Acetyl-D-glucosamine(anhydrous)N-Acetylmuramyl-tripeptide + H2O → L-alanine-D-glutamate-meso-2,6-diaminoheptanedioate + N-Acetyl-D-glucosamine(anhydrous)N-Acetylmuramic acid  (periplasm)
   Genes: WP_085979106.1

5. Tripeptide (LalaDgluMdap) transport via ABC system (periplasm)
   ATP [cytosol] + H2O [cytosol] + L-alanine-D-glutamate-meso-2,6-diaminoheptanedioate [periplasm] → L-alanine-D-glutamate-meso-2,6-diaminoheptanedioate [cytosol] + ADP [cytosol] + H+ [cytosol] + Phosphate [cytosol]
   Genes: WP_012119594.1 and WP_012119595.1 and WP_012121295.1 and WP_012121296.1 and WP_085979095.1

6. L-alanyl-gamma-D-glutamyl-meso-diaminopimelate hydrolase
   L-alanine-D-glutamate-meso-2,6-diaminoheptanedioate + H2O → Meso-2,6-Diaminoheptanedioate + L-alanine-D-glutamate  (cytosol)
   Genes: WP_012121803.1

7. L-alanyl-gamma-glutamate epimerase, EC 5.1.1.20
   L-alanine-D-glutamate ⇌ L-alanine-L-glutamate  (cytosol)
   Genes: WP_012120415.1

8. L-alanyl-gamma-L-glutamate peptidase, EC 3.4.13.18
   L-alanine-L-glutamate + H2O → L-Alanine + L-Glutamate  (cytosol)

9. GlcNAc-anhMurNAc tripeptide transport in via proton symport (periplasm)
   N-Acetyl-D-glucosamine(anhydrous)N-Acetylmuramyl-tripeptide [periplasm] + H+ [periplasm] → N-Acetyl-D-glucosamine(anhydrous)N-Acetylmuramyl-tripeptide [cytosol] + H+ [cytosol]

10. N-Acetyl-D-glucosamine(anhydrous)N-Acetylmuramyl-tripeptide amidase
   N-Acetyl-D-glucosamine(anhydrous)N-Acetylmuramyl-tripeptide + H2O → L-alanine-D-glutamate-meso-2,6-diaminoheptanedioate + N-Acetyl-D-glucosamine(anhydrous)N-Acetylmuramic acid  (cytosol)
   Genes: WP_011997750.1 or WP_085979106.1

11. N-Acetyl-D-glucosamine(anhydrous)N-Acetylmuramyl beta -1,4-N-acetylglucosaminidase
   N-Acetyl-D-glucosamine(anhydrous)N-Acetylmuramic acid + H2O → N-Acetyl-D-glucosamine + 1,6-anhydrous-N-Acetylmuramate  (cytosol)
   Genes: WP_012119359.1 or WP_012120587.1 or WP_012122373.1

12. N-acetylglucosamine kinase, EC 2.7.1.59
   N-Acetyl-D-glucosamine + ATP → N-Acetyl-D-glucosamine 6-phosphate + ADP + H+  (cytosol)

13. 1,6-anhydrous-N-Acetylmuramate kinase
   1,6-anhydrous-N-Acetylmuramate + ATP + H2O → N-acetylmuramate 6-phosphate + ADP + H+  (cytosol)

14. N-Acetyl-D-glucosamine(anhydrous)N-Acetylmuramyl-tripeptide beta -1,4-N-acetylglucosaminidase
   N-Acetyl-D-glucosamine(anhydrous)N-Acetylmuramyl-tripeptide + H2O → N-Acetyl-D-glucosamine + 1,6-anhydrous-N-Acetylmuramyl-tripeptide  (cytosol)
   Genes: WP_012119359.1 or WP_012120587.1 or WP_012122373.1

15. Anhydrous-N-Acetylmuramyl-tripeptide amidase
   1,6-anhydrous-N-Acetylmuramyl-tripeptide + H2O → L-alanine-D-glutamate-meso-2,6-diaminoheptanedioate + 1,6-anhydrous-N-Acetylmuramate  (cytosol)
   Genes: WP_011997750.1 or WP_085979106.1

16. Murein L,D-endopeptidase (murein5px3p) (periplasm)
   H2O + Two disacharide linked murein units, pentapeptide corsslinked tripeptide (A2pm->A2pm) (middle of chain) → Two linked disacharide pentapeptide and tripeptide murein units (uncrosslinked, middle of chain)  (periplasm)
   Genes: WP_012120741.1 or WP_012120993.1 or WP_012121563.1 or WP_012122017.1 or WP_012122018.1

17. Murein lytic transglycosylase (murein4p4p) (periplasm)
   Two linked disacharide tetrapeptide murein units (uncrosslinked, middle of chain) → 2 N-Acetyl-D-glucosamine(anhydrous)N-Acetylmuramyl-tetrapeptide  (periplasm)
   Genes: WP_012121185.1

18. N-Acetyl-D-glucosamine(anhydrous)N-Acetylmuramyl-tetrapeptide amidase (periplasm)
   N-Acetyl-D-glucosamine(anhydrous)N-Acetylmuramyl-tetrapeptide + H2O → L-alanine-D-glutamate-meso-2,6-diaminoheptanedioate-D-alanine + N-Acetyl-D-glucosamine(anhydrous)N-Acetylmuramic acid  (periplasm)
   Genes: WP_085979106.1

19. Tetrapeptide (LalaDgluMdapDala) transport via ABC system (periplasm)
   ATP [cytosol] + H2O [cytosol] + L-alanine-D-glutamate-meso-2,6-diaminoheptanedioate-D-alanine [periplasm] → L-alanine-D-glutamate-meso-2,6-diaminoheptanedioate-D-alanine [cytosol] + ADP [cytosol] + H+ [cytosol] + Phosphate [cytosol]
   Genes: WP_012119594.1 and WP_012119595.1 and WP_012121295.1 and WP_012121296.1 and WP_085979095.1

20. Tetrapeptide L,D-carboxypeptidase
   L-alanine-D-glutamate-meso-2,6-diaminoheptanedioate-D-alanine + H2O → L-alanine-D-glutamate-meso-2,6-diaminoheptanedioate + D-Alanine  (cytosol)

21. GlcNAc-anhMurNAc tetrapeptide transport in via proton symport (periplasm)
   N-Acetyl-D-glucosamine(anhydrous)N-Acetylmuramyl-tetrapeptide [periplasm] + H+ [periplasm] → N-Acetyl-D-glucosamine(anhydrous)N-Acetylmuramyl-tetrapeptide [cytosol] + H+ [cytosol]

22. N-Acetyl-D-glucosamine(anhydrous)N-Acetylmuramyl-tetrapeptide amidase
   N-Acetyl-D-glucosamine(anhydrous)N-Acetylmuramyl-tetrapeptide + H2O → L-alanine-D-glutamate-meso-2,6-diaminoheptanedioate-D-alanine + N-Acetyl-D-glucosamine(anhydrous)N-Acetylmuramic acid  (cytosol)
   Genes: WP_011997750.1 or WP_085979106.1

23. N-Acetyl-D-glucosamine(anhydrous)N-Acetylmuramyl-tetrapeptide beta -1,4-N-acetylglucosaminidase
   N-Acetyl-D-glucosamine(anhydrous)N-Acetylmuramyl-tetrapeptide + H2O → N-Acetyl-D-glucosamine + 1,6-anhydrous-N-Acetylmuramyl-tetrapeptide  (cytosol)
   Genes: WP_012119359.1 or WP_012120587.1 or WP_012122373.1

24. Anhydrous-N-Acetylmuramyl-tetrapeptide amidase
   1,6-anhydrous-N-Acetylmuramyl-tetrapeptide + H2O → L-alanine-D-glutamate-meso-2,6-diaminoheptanedioate-D-alanine + 1,6-anhydrous-N-Acetylmuramate  (cytosol)
   Genes: WP_011997750.1 or WP_085979106.1

25. Murein lytic transglycosylase (murein4p3p) (periplasm)
   Two linked disacharide tetrapeptide and tripeptide murein units (uncrosslinked, middle of chain) → N-Acetyl-D-glucosamine(anhydrous)N-Acetylmuramyl-tripeptide + N-Acetyl-D-glucosamine(anhydrous)N-Acetylmuramyl-tetrapeptide  (periplasm)
   Genes: WP_012121185.1

Subsystem: Murein Recycling